A KEGG organism pathway
Organism: Candidatus Nanosynbacter lyticus (Prokaryotes > Bacteria > Bacteria incertae sedis > Nanosynbacter)
Derived from the reference map by orthology, which does not show that the pathway is active here.

[Reaction sequence 1 (genes listed for only part of it)]
Step 1: beta-D-Glucose 6-phosphate => D-Glucono-1,5-lactone 6-phosphate. Reaction R02736 or R10907. No gene is listed for this step.
Step 2: D-Glucono-1,5-lactone 6-phosphate => 6-Phospho-D-gluconate. Reaction R02035. No gene is listed for this step.
Step 3: 6-Phospho-D-gluconate => D-Ribulose 5-phosphate. Reaction R01528 or R10221. No gene is listed for this step.
Step 4: D-Ribulose 5-phosphate <=> D-Xylulose 5-phosphate (R01529, EC 5.1.3.1). Catalysed by ribulose-phosphate 3-epimerase: TM7x_02440.
Step 5: From the product of step 3: D-Ribulose 5-phosphate <=> D-Ribose 5-phosphate. D-Ribose 5-phosphate <=> D-Ribulose 5-phosphate (R01056, EC 5.3.1.6). Catalysed by ribose 5-phosphate isomerase B: TM7x_02445.
Step 6: D-Ribose 5-phosphate + D-Xylulose 5-phosphate <=> Sedoheptulose 7-phosphate + D-Glyceraldehyde 3-phosphate. Sedoheptulose 7-phosphate + D-Glyceraldehyde 3-phosphate <=> D-Ribose 5-phosphate + D-Xylulose 5-phosphate (R01641, EC 2.2.1.1). Catalysed by transketolase: TM7x_02430, TM7x_02435.
Step 7: Sedoheptulose 7-phosphate + D-Glyceraldehyde 3-phosphate <=> D-Erythrose 4-phosphate + D-Fructose 6-phosphate. Reaction R08575. No gene is listed for this step.
Step 8: D-Erythrose 4-phosphate + D-Xylulose 5-phosphate <=> D-Fructose 6-phosphate + D-Glyceraldehyde 3-phosphate. D-Fructose 6-phosphate + D-Glyceraldehyde 3-phosphate <=> D-Erythrose 4-phosphate + D-Xylulose 5-phosphate (R01067, EC 2.2.1.1). Catalysed by transketolase: TM7x_02430, TM7x_02435.
Step 9: D-Fructose 6-phosphate <=> alpha-D-Glucose 6-phosphate. alpha-D-Glucose 6-phosphate <=> D-Fructose 6-phosphate (R13199, EC 5.3.1.9). Catalysed by glucose/mannose-6-phosphate isomerase: TM7x_00195.
Step 10: alpha-D-Glucose 6-phosphate <=> beta-D-Glucose 6-phosphate (R02739, EC 5.3.1.9). Catalysed by glucose/mannose-6-phosphate isomerase: TM7x_00195.

[Further reactions]
- D-Fructose 1,6-bisphosphate <=> D-Glyceraldehyde 3-phosphate. D-Fructose 1,6-bisphosphate <=> Glycerone phosphate + D-Glyceraldehyde 3-phosphate (R01068, EC 4.1.2.13). Catalysed by fructose-bisphosphate aldolase, class II: TM7x_02420.
- alpha-D-Glucose 6-phosphate <=> beta-D-Fructose 6-phosphate (R02740, EC 5.3.1.9). Catalysed by glucose/mannose-6-phosphate isomerase: TM7x_00195.

This pathway is Pentose phosphate pathway - Candidatus Nanosynbacter lyticus.
KEGG pathway sox00030
Class: Metabolism > Carbohydrate metabolism
